Organism: Oryza sativa ssp. japonica
Source: MapMan bin assignment (PLAZA 5.0)

Genes assigned to this bin (1):
- LOC4336624 (serine racemase-like)

MapMan bin: Amino acid metabolism > amino acid racemization > PLP-dependent serine racemase
Identifier: 4.3.1
Parent bin: Amino acid metabolism > amino acid racemization
